MapMan bin: Vesicle trafficking > ER export trafficking > protein cargo receptor activities > P24 GPI-anchor protein cargo receptor complex
Species: Selaginella moellendorffii
Database: MapMan bin assignment (PLAZA 5.0)
Identifier: 22.1.2.1
Parent bin: Vesicle trafficking > ER export trafficking > protein cargo receptor activities
Child terms with annotated genes: Vesicle trafficking > ER export trafficking > protein cargo receptor activities > P24 GPI-anchor protein cargo receptor complex > component p24-beta (2); Vesicle trafficking > ER export trafficking > protein cargo receptor activities > P24 GPI-anchor protein cargo receptor complex > component p24-delta (2)

Vesicle trafficking > ER export trafficking > protein cargo receptor activities > P24 GPI-anchor protein cargo receptor complex > component p24-beta (2):
SMO230G0077 SMO232G0130

Vesicle trafficking > ER export trafficking > protein cargo receptor activities > P24 GPI-anchor protein cargo receptor complex > component p24-delta (2):
- SMO239G0144
- SMO367G0686
